Organism: Mus musculus (translated from human by orthology)
Evidence: text mining, prediction, high-throughput screens or automatic expansion of pathway diagrams; not curated as such by hand

Text-mined or predicted regulation:
Transcription factors without a cited paper, each regulates transcription of [this gene product]: Batf, Bhlhe40, Cebpb, E2f6, Ebf1, Ep300, Foxa2, Hdac2, Jun, Jund, Mafk, Rad21, Rxra, Sp1, Tbp, Tcf4 [ENCODE-distal]; Bmal1, Epas1, Hmgn3, Ikzf1, Mafg, Tgif2, Tp73, Zeb2, Znf318 [ReMap, DoRothEA confidence D]; Cebpa, Esr1, Fos, Gata2, Gata3, Prdm14, Tfap2c, Tp53, Vdr, Znf263 [PAZAR, DoRothEA confidence D]; Cebpg [HOCOMOCO, ReMap, DoRothEA confidence C]; Ctcf, Foxa1 [ENCODE-distal, PAZAR, DoRothEA confidence D]; Hnf4a [ENCODE-distal, PAZAR, ReMap, DoRothEA confidence B]; Maff [ENCODE-distal, ENCODE-proximal]; Stat1 [ARACNe-GTEx, PAZAR, DoRothEA confidence D]

Target: Aig1
Identifier: Q9D8B1
Protein name: Androgen-induced gene 1 protein